CTP biosynthesis via de novo pathway in Quercus lobata

Class: Pyrimidine metabolism. Proteins placed by automatic annotation (unreviewed entries).

Sub-pathway: CTP from UDP
Step 2 of 2: CTP synthase (glutamine hydrolyzing) (EC 6.3.4.2). Genes: LOC115986659 (A0A7N2LKY2), LOC115968131 (A0A7N2MV21), LOC115970872 (A0A7N2N509)
  UTP + L-glutamine + ATP + H2O = CTP + L-glutamate + ADP + phosphate + 2 H(+) [RHEA:26426]

Not placed at a step:
Other members. Genes: LOC115986838 (A0A7N2LGU4), LOC115953201 (A0A7N2R844)
